L-tryptophan biosynthesis in Alteribacter lacisalsi

Class: Amino-acid biosynthesis. Proteins placed by automatic annotation (unreviewed entries).

Sub-pathway: L-tryptophan from chorismate
Step 2 of 5: anthranilate phosphoribosyltransferase (EC 2.4.2.18). Genes: trpD (CR205_07450, A0A2W0HNF9)
  N-(5-phospho-beta-D-ribosyl)anthranilate + diphosphate = 5-phospho-alpha-D-ribose 1-diphosphate + anthranilate [RHEA:11768]
Step 4 of 5: indole-3-glycerol-phosphate synthase (EC 4.1.1.48). Genes: trpC (CR205_07445, A0A2W0HXD1)
  1-(2-carboxyphenylamino)-1-deoxy-D-ribulose 5-phosphate + H(+) = (1S,2R)-1-C-(indol-3-yl)glycerol 3-phosphate + CO2 + H2O [RHEA:23476]
Step 5 of 5: tryptophan synthase (EC 4.2.1.20). Genes: trpA (CR205_07435, A0A2W0HC47)
  (1S,2R)-1-C-(indol-3-yl)glycerol 3-phosphate + L-serine = D-glyceraldehyde 3-phosphate + L-tryptophan + H2O [RHEA:10532]
Step 5 of 5: tryptophan synthase (EC 4.2.1.20); phosphoribosylanthranilate isomerase (EC 5.3.1.24). Genes: trpF (CR205_07440, A0A2W0HB69)
  (1S,2R)-1-C-(indol-3-yl)glycerol 3-phosphate + L-serine = D-glyceraldehyde 3-phosphate + L-tryptophan + H2O [RHEA:10532]
  N-(5-phospho-beta-D-ribosyl)anthranilate = 1-(2-carboxyphenylamino)-1-deoxy-D-ribulose 5-phosphate [RHEA:21540]
